Ribosome 30S subunit in Leifsonia xyli sub cynodontis DSM 46306

Genome GCF_000470775.1 (Actinomycetota); 20 of 21 orthologous groups present.

- RpsA, Ribosomal protein S1 (COG0539): O159_RS05645 (WP_021754781.1, 480 aa)
- RpsB, Ribosomal protein S2 (COG0052): O159_RS04675 (WP_021754596.1, 300 aa)
- RpsC, Ribosomal protein S3 (COG0092): O159_RS10585 (WP_021755782.1, 256 aa)
- RpsD, Ribosomal protein S4 or related protein (COG0522): O159_RS05250 (WP_021754709.1, 207 aa)
- RpsE, Ribosomal protein S5 (COG0098): O159_RS10535 (WP_269078390.1, 182 aa)
- RpsF, Ribosomal protein S6 (COG0360): O159_RS12860 (WP_021756212.1, 123 aa)
- RpsG, Ribosomal protein S7 (COG0049): O159_RS01825 (WP_011186742.1, 156 aa)
- RpsH, Ribosomal protein S8 (COG0096): O159_RS10550 (WP_043993697.1, 132 aa)
- RpsI, Ribosomal protein S9 (COG0103): O159_RS10465 (WP_021755750.1, 168 aa)
- RpsJ, Ribosomal protein S10 (COG0051): O159_RS10620 (WP_021755788.1, 102 aa)
- RpsK, Ribosomal protein S11 (COG0100): O159_RS10490 (WP_021755756.1, 132 aa)
- RpsL, Ribosomal protein S12 (COG0048): O159_RS01820 (WP_011186743.1, 124 aa)
- RpsM, Ribosomal protein S13 (COG0099): O159_RS10495 (WP_021755758.1, 124 aa)
- RpsN, Ribosomal protein S14 (COG0199): O159_RS12420 (WP_011187085.1, 101 aa)
- RpsO, Ribosomal protein S15P/S13E (COG0184): O159_RS03730 (WP_021754425.1, 89 aa)
- RpsP, Ribosomal protein S16 (COG0228): O159_RS04595 (WP_021754581.1, 161 aa)
- RpsQ, Ribosomal protein S17 (COG0186): O159_RS10570 (WP_021755779.1, 101 aa)
- RpsR, Ribosomal protein S18 (COG0238): O159_RS12850 (WP_018189012.1, 87 aa)
- RpsS, Ribosomal protein S19 (COG0185): O159_RS10595 (WP_018191964.1, 93 aa)
- RpsT, Ribosomal protein S20 (COG0268): O159_RS06475 (WP_021754952.1, 86 aa)
Not found in this genome: RpsU (COG0828)
